Organism: Psychroflexus torquis ATCC 700755. Proteins placed by automatic annotation (unreviewed entries).

Member: beta-ketoacyl-[acyl-carrier-protein] synthase III (EC 2.3.1.180). Genes: fabH (P700755_001986, K4IDX1), fabH (P700755_002631, K4IG77), fabH (P700755_003927, K4IYG8)
  malonyl-[ACP] + acetyl-CoA + H(+) = 3-oxobutanoyl-[ACP] + CO2 + CoA [RHEA:12080]
Member: 3-oxoacyl-[acyl-carrier-protein] reductase (EC 1.1.1.100). Genes: P700755_003869 (K4IKX0)
  a (3R)-hydroxyacyl-[ACP] + NADP(+) = a 3-oxoacyl-[ACP] + NADPH + H(+) [RHEA:17397]
Member: beta-ketoacyl-[acyl-carrier-protein] synthase I (EC 2.3.1.41); beta-ketoacyl-[acyl-carrier-protein] synthase II (EC 2.3.1.179). Genes: P700755_002075 (K4IGD6)
  a fatty acyl-[ACP] + malonyl-[ACP] + H(+) = a 3-oxoacyl-[ACP] + holo-[ACP] + CO2 [RHEA:22836]
  (9Z)-hexadecenoyl-[ACP] + malonyl-[ACP] + H(+) = 3-oxo-(11Z)-octadecenoyl-[ACP] + holo-[ACP] + CO2 [RHEA:55040]
Other members. Genes: acpP (P700755_002076, K4IEM2), P700755_001985 (K4II66)

Pathway: fatty acid biosynthesis (lipid metabolism) in Psychroflexus torquis ATCC 700755.
